Quinolate metabolism in Bursaphelenchus okinawaensis

Class: Secondary metabolite metabolism. Proteins placed by automatic annotation (unreviewed entries).

Member: aminocarboxymuconate-semialdehyde decarboxylase (EC 4.1.1.45). Genes: BOKJ2_LOCUS5568 (A0A811KDI3), BOKJ2_LOCUS5566 (A0A811KGE6)
  (2Z,4Z)-2-amino-3-carboxymuconate 6-semialdehyde + H(+) = 2-aminomuconate 6-semialdehyde + CO2 [RHEA:16557]
